Organism: Leekyejoonella antrihumi. Proteins placed by automatic annotation (unreviewed entries).

Sub-pathway: D-ribose 5-phosphate from beta-D-ribopyranose
Step 2 of 2: ribokinase (EC 2.7.1.15). Genes: rbsK (FGL98_22145, A0A563DU03), rbsK (FGL98_13695, A0A563DYX4)
  D-ribose + ATP = D-ribose 5-phosphate + ADP + H(+) [RHEA:13697]

Pathway: D-ribose degradation (carbohydrate metabolism) in Leekyejoonella antrihumi.
